Glyoxylate and dicarboxylate metabolism - Schistocerca gregaria (desert locust)
KEGG pathway sgre00630
Organism: Schistocerca gregaria (desert locust) (Eukaryotes > Animals > Insects > other Insecta)
Derived from the reference map by orthology, which does not show that the pathway is active here.
Class: Metabolism > Carbohydrate metabolism

Photorespiration (module M00532, partly present)
Step 1: D-Ribulose 1,5-bisphosphate => 2-Phosphoglycolate + 3-Phospho-D-glycerate. Reaction R03140. No gene is listed for this step.
Step 2: 2-Phosphoglycolate => Glycolate. 2-Phosphoglycolate + H2O <=> Glycolate + Orthophosphate (R01334, EC 3.1.3.18). Catalysed by phosphoglycolate phosphatase: 126354128, 126355001, 126323702.
Step 3: Glycolate + Oxygen <=> Glyoxylate + Hydrogen peroxide (R00475, EC 1.1.3.15). Catalysed by (S)-2-hydroxy-acid oxidase: Hao (126284135), 126325799.
Step 4: Hydrogen peroxide => Oxygen. 2 Hydrogen peroxide <=> Oxygen + 2 H2O (R00009, EC 1.11.1.6). Catalysed by catalase: 126276533, 126318362.
Step 5: From the product of step 3: Glyoxylate + L-Glutamate => 2-Oxoglutarate + Glycine. Glycine + 2-Oxoglutarate <=> Glyoxylate + L-Glutamate (R00372, EC 2.6.1.44). Catalysed by alanine-glyoxylate transaminase / serine-glyoxylate transaminase / serine-pyruvate transaminase: 126353750, 126355828, 126355964.
- Alternative to step 5: Glyoxylate => Glycine. L-Alanine + Glyoxylate <=> Pyruvate + Glycine (R00369, EC 2.6.1.44). Catalysed by alanine-glyoxylate transaminase / serine-glyoxylate transaminase / serine-pyruvate transaminase: 126353750, 126355828, 126355964.
Step 6: Glycine => L-Serine. 5,10-Methylenetetrahydrofolate + Glycine + H2O <=> Tetrahydrofolate + L-Serine (R00945, EC 2.1.2.1). Catalysed by glycine hydroxymethyltransferase: 126295024, 126297764, 126316752, Shmt (126325353), 126327203.
Step 7: L-Serine + Glyoxylate <=> Hydroxypyruvate + Glycine (R00588, EC 2.6.1.45). Catalysed by alanine-glyoxylate transaminase / serine-glyoxylate transaminase / serine-pyruvate transaminase: 126353750, 126355828, 126355964.
Step 8: Hydroxypyruvate => D-Glycerate. D-Glycerate + NAD+ <=> Hydroxypyruvate + NADH + H+ (R01388, EC 1.1.1.81). Catalysed by glyoxylate/hydroxypyruvate reductase: 126335274. Alternatively: D-Glycerate + NADP+ <=> Hydroxypyruvate + NADPH + H+ (R01392, EC 1.1.1.79, 1.1.1.81). Catalysed by glyoxylate/hydroxypyruvate reductase: 126335274.
Step 9: D-Glycerate => 3-Phospho-D-glycerate. Reaction R01514. No gene is listed for this step.
Step 10: From the product of step 7: Glycine => Ammonia. Glycine + Tetrahydrofolate + NAD+ <=> 5,10-Methylenetetrahydrofolate + Ammonia + CO2 + NADH + H+ (R01221, EC 1.4.1.27). Catalysed by glycine cleavage system P protein (glycine dehydrogenase): 126298909; dihydrolipoyl dehydrogenase: 126279031, 126297520, 126316432; glycine cleavage system T protein (aminomethyltransferase): 126293404; glycine cleavage system H protein: ppl (126267350).

Glyoxylate cycle (module M00012, partly present)
Step 1: Acetyl-CoA + Oxaloacetate <=> Citrate. Citrate + CoA <=> Acetyl-CoA + H2O + Oxaloacetate (R00351, EC 2.3.3.1). Catalysed by citrate synthase: kdn (126295119), 126315349, 126318428.
Step 2: Citrate <=> cis-Aconitate. Citrate <=> cis-Aconitate + H2O (R01325, EC 4.2.1.3). Catalysed by aconitate hydratase: 126334594, 126334595, 126334596, 126365941, 126322585.
Step 3: cis-Aconitate <=> Isocitrate. Isocitrate <=> cis-Aconitate + H2O (R01900, EC 4.2.1.3). Catalysed by aconitate hydratase: 126334594, 126334595, 126334596, 126365941, 126322585.
Step 4: Isocitrate => Glyoxylate. Reaction R00479. No gene is listed for this step.
Step 5: Acetyl-CoA + Glyoxylate <=> (S)-Malate. (S)-Malate + CoA <=> Acetyl-CoA + H2O + Glyoxylate (R00472, EC 2.3.3.9). Catalysed by malate synthase: 126318308.
Step 6: (S)-Malate <=> Oxaloacetate. (S)-Malate + NAD+ <=> Oxaloacetate + NADH + H+ (R00342, EC 1.1.1.37). Catalysed by malate dehydrogenase: 126315362; malate dehydrogenase: Mdh1 (126279081), 126304666, 126319849; malate dehydrogenase: Mdh2 (126284075).

Further reactions
- Acetyl-CoA => Acetoacetyl-CoA. 2 Acetyl-CoA <=> CoA + Acetoacetyl-CoA (R00238, EC 2.3.1.9). Catalysed by acetyl-CoA C-acetyltransferase: Acat1 (126336244), 126297583, 126298934.
- Glycolate <=> Glyoxylate. Glycolate + NADP+ <=> Glyoxylate + NADPH + H+ (R00465, EC 1.1.1.79). Catalysed by glyoxylate/hydroxypyruvate reductase: 126335274.
- L-Glutamate => L-Glutamine. ATP + L-Glutamate + Ammonia <=> ADP + Orthophosphate + L-Glutamine (R00253, EC 6.3.1.2). Catalysed by glutamine synthetase: 126268518, 126317104.
- Hydroxypyruvate <=> 2-Hydroxy-3-oxopropanoate (R01394, EC 5.3.1.22). Catalysed by hydroxypyruvate isomerase: Gip (126297699).
- D-Glycerate => 2-Phospho-D-glycerate. D-Glycerate + ATP <=> 2-Phospho-D-glycerate + ADP (R08572, EC 2.7.1.165). Catalysed by glycerate 2-kinase: 126278316.
- Acetate => Acetyl-CoA. ATP + Acetate + CoA <=> AMP + Diphosphate + Acetyl-CoA (R00235, EC 6.2.1.1). Catalysed by acetyl-CoA synthetase: AcCoAS (126365769), 126320755.
- 4-Hydroxy-2-oxoglutarate <=> Pyruvate + Glyoxylate (R00470, EC 4.1.3.16). Catalysed by 4-hydroxy-2-oxoglutarate aldolase: 126355053.
- N-Formylderivatives => Formate. L-Formylkynurenine + H2O <=> Formate + L-Kynurenine (R01959, EC 3.5.1.9). Catalysed by arylformamidase: 126267535.

Compounds on the reference map, across all species
Oxygen; CO2; Ammonia; Pyruvate; Acetyl-CoA; L-Glutamate; 2-Oxoglutarate; Hydrogen peroxide; Acetate; Oxaloacetate; Glycine; Succinate; Glyoxylate; Formate; L-Glutamine; L-Serine; Succinyl-CoA; Propanoyl-CoA; Glycerone phosphate; Butanoyl-CoA; (S)-Malate; Citrate; Glycolate; Hydroxypyruvate; 3-Phospho-D-glycerate; Oxalate; D-Glycerate; Glycolaldehyde; Isocitrate; Oxalyl-CoA; Acetoacetyl-CoA; cis-Aconitate; meso-Tartaric acid; 2-Phospho-D-glycerate; (S)-Methylmalonyl-CoA; Formyl-CoA; Crotonoyl-CoA; Pentanoyl-CoA; (R,R)-Tartaric acid; Dihydroxyfumarate; 2-Phosphoglycolate; 4-Hydroxy-2-oxoglutarate; 2-Hydroxy-3-oxopropanoate; D-Ribulose 1,5-bisphosphate; (R)-Methylmalonyl-CoA; Ethylene glycol; Mesaconate; 3-Ethylmalate; 3-Oxalomalate; 3-Propylmalate; Formyl phosphate; 2-Hydroxy-3-oxoadipate; 2-Hydroxy-3-oxosuccinate; trans-2,3-Epoxysuccinate; (R)-3-Hydroxybutanoyl-CoA; L-threo-3-Methylaspartate; L-Malyl-CoA; L-erythro-3-Methylmalyl-CoA; 2-Methylfumaryl-CoA; N-Formylderivatives; (2S)-Ethylmalonyl-CoA; (2S)-Methylsuccinyl-CoA; (2R)-Ethylmalonyl-CoA; D-Ribulose 1-phosphate

Modules complete in this genome
- Glycine cleavage system (M00621)

Related pathways
- Glycolysis / Gluconeogenesis; Citrate cycle (TCA cycle); Pentose phosphate pathway; Ascorbate and aldarate metabolism; Fatty acid degradation; Purine metabolism; Alanine, aspartate and glutamate metabolism; Glycine, serine and threonine metabolism; Pyruvate metabolism; Vitamin B6 metabolism; Nitrogen metabolism
